# RNA processing > RNA surveillance > mRNA deadenylation-dependent decay > mRNA deadenylation > CCR4-NOT complex > component NOT2

Organism: Helianthus annuus
Source: MapMan bin assignment (PLAZA 5.0)

Genes assigned to this bin (4):
HanXRQChr05g0134101, HanXRQChr13g0416851, HanXRQChr03g0088061, HanXRQChr08g0228211

Identifier: 16.4.2.1.2.4
Parent bin: RNA processing > RNA surveillance > mRNA deadenylation-dependent decay > mRNA deadenylation > CCR4-NOT complex
